Pathway: Notch signaling pathway - Hyalella azteca
KEGG pathway hazt04330
Organism: Hyalella azteca (Eukaryotes > Animals > other Arthropods > Crustaceans)
Projected from a reference pathway through KEGG orthologs, so not all of it need apply to this organism.
Class: Environmental Information Processing > Signal transduction

Interactions and regulation (reference wiring, genes placed by orthology):
  108669222 [FNG] activates and inhibits N/crb.
  N/crb activates 108677889 [DTX]/108677892 [DTX].
  N/crb is linked to 108664791 [RBPSUH] via Notch intracellular domain.
  108664791 [RBPSUH] induces expression of 108665347 [HES1] and Hey.
  108664791 [RBPSUH] binds Bx42.
  Delta activates N/crb.
  Tace activates N/crb.
  numb inhibits N/crb.
  The complex of aph-1 + Psn + pen-2 + Nct activates N/crb.
  Gcn5/108671127 [EP300] activates 108664791 [RBPSUH].
  108674777 [DVL] inhibits N/crb.
  108665388 [SPEN] inhibits 108664791 [RBPSUH].
  The complex of HDAC1 + CtBP inhibits 108664791 [RBPSUH].
  108665347 [HES1] inhibits 108664791 [RBPSUH].
  The complex of HDAC1 + gro/108678999 [GRO] inhibits 108664791 [RBPSUH].
  The complex of HDAC1 + 108676166 [CIR] inhibits 108664791 [RBPSUH].

Genes:
  Delta (108669192): delta-like protein [K06051]
  108669222: fringe glycosyltransferase [K05948; EC 2.4.1.222]
  N (108682494): neurogenic locus Notch protein [K02599]
  crb (108671965): protein crumbs isoform X1 [K20994]
  108664791: recombining binding protein suppressor of hairless isoform X1 [K06053]
  108665347: protein deadpan-like [K06054]
  Hey (108680286): hairy/enhancer-of-split related with YRPW motif protein 1 isoform X2 [K09091]
  108674777: LOW QUALITY PROTEIN: segment polarity protein dishevelled homolog DVL-3 [K02353]
  numb (108677757): protein numb [K06057]
  108677889: probable E3 ubiquitin-protein ligase DTX2 [K06058; EC 2.3.2.27]
  108677892: uncharacterized protein LOC108677892 [K06058; EC 2.3.2.27]
  Tace (108674819): ADAM 17-like protease isoform X1 [K06059; EC 3.4.24.86]
  Psn (108666722): presenilin-1 isoform X2 [K04505; EC 3.4.23.-]
  pen-2 (108678188): gamma-secretase subunit pen-2 [K06170]
  Nct (108668720): nicastrin [K06171]
  aph-1 (108671386): gamma-secretase subunit Aph-1 [K06172]
  108671127: histone acetyltransferase p300 [K04498; EC 2.3.1.48]
  Gcn5 (108675512): histone acetyltransferase KAT2A [K06062; EC 2.3.1.48]
  Bx42 (108666042): puff-specific protein Bx42 [K06063]
  CtBP (108680259): C-terminal-binding protein isoform X2 [K04496; EC 1.1.1.428]
  gro (108678998): transducin-like enhancer protein 4 isoform X4 [K04497]
  108678999: LOW QUALITY PROTEIN: transducin-like enhancer protein 4 [K04497]
  108676166: corepressor interacting with RBPJ 1 [K06066]
  108665388: protein split ends [K25100]
  HDAC1 (108667163): histone deacetylase HDAC1 [K06067; EC 3.5.1.98]
